Nitrate reduction (assimilation) in Hoyosella subflava DQS3-9A1

Class: Nitrogen metabolism. Proteins placed by automatic annotation (unreviewed entries).

Member: assimilatory sulfite reductase (ferredoxin) (EC 1.8.7.1). Genes: nasD (AS9A_0115, F6EEC3), nirB (AS9A_3758, F6EFT2)
  hydrogen sulfide + 6 oxidized [2Fe-2S]-[ferredoxin] + 3 H2O = sulfite + 6 reduced [2Fe-2S]-[ferredoxin] + 7 H(+) [RHEA:23132]
